# Lipid metabolism > fatty acid synthesis > mitochondrial Type II fatty acid synthase (mtFAS) system

Organism: Ostreococcus lucimarinus
Source: MapMan bin assignment (Mercator4 X4, Ensembl Plants 39)

Lipid metabolism > fatty acid synthesis > mitochondrial Type II fatty acid synthase (mtFAS) system > acyl carrier protein (mtACP) (1):
OSTLU_42161

Lipid metabolism > fatty acid synthesis > mitochondrial Type II fatty acid synthase (mtFAS) system > phosphopantetheinyl transferase (mtPPT) (1):
OSTLU_17312

Lipid metabolism > fatty acid synthesis > mitochondrial Type II fatty acid synthase (mtFAS) system > malonyl-CoA:ACP transacylase (2):
OSTLU_16833, OSTLU_42236

Lipid metabolism > fatty acid synthesis > mitochondrial Type II fatty acid synthase (mtFAS) system > ketoacyl-ACP synthase (mtKAS) (1):
OSTLU_29849

Lipid metabolism > fatty acid synthesis > mitochondrial Type II fatty acid synthase (mtFAS) system > hydroxyacyl-ACP dehydratase (mtHD) (2):
- OSTLU_29762 (predicted protein)
- OSTLU_27147 (predicted protein)

Identifier: 5.1.6
Parent bin: Lipid metabolism > fatty acid synthesis
Child terms with annotated genes: Lipid metabolism > fatty acid synthesis > mitochondrial Type II fatty acid synthase (mtFAS) system > acyl carrier protein (mtACP) (1); Lipid metabolism > fatty acid synthesis > mitochondrial Type II fatty acid synthase (mtFAS) system > phosphopantetheinyl transferase (mtPPT) (1); Lipid metabolism > fatty acid synthesis > mitochondrial Type II fatty acid synthase (mtFAS) system > malonyl-CoA:ACP transacylase (2); Lipid metabolism > fatty acid synthesis > mitochondrial Type II fatty acid synthase (mtFAS) system > ketoacyl-ACP synthase (mtKAS) (1); Lipid metabolism > fatty acid synthesis > mitochondrial Type II fatty acid synthase (mtFAS) system > hydroxyacyl-ACP dehydratase (mtHD) (2)
